Menaquinone biosynthesis in Flavobacterium cheongpyeongense

Class: Quinol/quinone metabolism. Proteins placed by automatic annotation (unreviewed entries).

Sub-pathway: menaquinol from 1,4-dihydroxy-2-naphthoate
Step 1 of 2: 1,4-dihydroxy-2-naphthoate polyprenyltransferase (EC 2.5.1.74). Genes: menA (DMB65_02280, A0A2V4BSL5)
  an all-trans-polyprenyl diphosphate + 1,4-dihydroxy-2-naphthoate + H(+) = a 2-demethylmenaquinol + CO2 + diphosphate [RHEA:26478]
Step 2 of 2: demethylmenaquinone methyltransferase (EC 2.1.1.163). Genes: menG (DMB65_06235, A0A2V4BR60)
  a 2-demethylmenaquinol + S-adenosyl-L-methionine = a menaquinol + S-adenosyl-L-homocysteine + H(+) [RHEA:42640]

Not placed at a step:
Member: 2-succinyl-5-enolpyruvyl-6-hydroxy-3-cyclohexene-1-carboxylic-acid synthase (EC 2.2.1.9). Genes: menD (DMB65_07660, A0A2V4BQT5)
  isochorismate + 2-oxoglutarate + H(+) = 5-enolpyruvoyl-6-hydroxy-2-succinyl-cyclohex-3-ene-1-carboxylate + CO2 [RHEA:25593]
Member: 1,4-dihydroxy-2-naphthoyl-CoA synthase (EC 4.1.3.36). Genes: menB (DMB65_02275, A0A2V4BSU3)
  2-succinylbenzoyl-CoA + H(+) = 1,4-dihydroxy-2-naphthoyl-CoA + H2O [RHEA:26562]
